Purine salvage in Arcobacter nitrofigilis DSM 7299

Genome GCF_000092245.1 (Campylobacterota); 2 of 5 orthologous groups present.

- Apt, Adenine/guanine phosphoribosyltransferases (COG0503; EC 2.4.2.7): ARNIT_RS04725 (WP_013134750.1, 180 aa)
- Hpt1, Hypoxanthine phosphoribosyltransferase (COG2236; EC  2.4.2.8;EC 2.4.2.22): ARNIT_RS10800 (WP_013135974.1, 149 aa)
Not found in this genome: DeoD (COG0813), XapA (COG0005), HptA (COG0634)
